Organism: Compostibacillus humi. Proteins placed by automatic annotation (unreviewed entries).

Sub-pathway: adenosylcobalamin from cob(II)yrinate a,c-diamide
Step 2 of 7: corrinoid adenosyltransferase (EC 2.5.1.17). Genes: yvqK (GCM10010978_16270, A0A8J2ZTA5)
  2 cob(II)yrinate a,c diamide + reduced [electron-transfer flavoprotein] + 2 ATP = 2 adenosylcob(III)yrinate a,c-diamide + 2 triphosphate + oxidized [electron-transfer flavoprotein] + 3 H(+) [RHEA:11528]
  2 cob(II)alamin + reduced [electron-transfer flavoprotein] + 2 ATP = 2 adenosylcob(III)alamin + 2 triphosphate + oxidized [electron-transfer flavoprotein] + 3 H(+) [RHEA:28671]
Step 5 of 7: adenosylcobinamide-phosphate guanylyltransferase (EC 2.7.7.62); adenosylcobinamide kinase (EC 2.7.1.156). Genes: cobP (GCM10010978_13530, A0A8J2ZT09)
  adenosylcob(III)inamide phosphate + GTP + H(+) = adenosylcob(III)inamide-GDP + diphosphate [RHEA:22712]
  adenosylcob(III)inamide + ATP = adenosylcob(III)inamide phosphate + ADP + H(+) [RHEA:15769]
  adenosylcob(III)inamide + GTP = adenosylcob(III)inamide phosphate + GDP + H(+) [RHEA:15765]
Step 7 of 7: adenosylcobinamide-GDP ribazoletransferase (EC 2.7.8.26). Genes: cobS (GCM10010978_13550, A0A8J3EJX2)
  alpha-ribazole + adenosylcob(III)inamide-GDP = adenosylcob(III)alamin + GMP + H(+) [RHEA:16049]
  alpha-ribazole 5'-phosphate + adenosylcob(III)inamide-GDP = adenosylcob(III)alamin 5'-phosphate + GMP + H(+) [RHEA:23560]

Not placed at a step:
Member: threonine-phosphate decarboxylase (EC 4.1.1.81). Genes: cobD (GCM10010978_13520, A0A8J2ZS08)
  O-phospho-L-threonine + H(+) = (R)-1-aminopropan-2-yl phosphate + CO2 [RHEA:11492]
Other members. Genes: cbiB (GCM10010978_13510, A0A8J2ZRF3), GCM10010978_13570 (A0A8J2ZSP9), cobQ (GCM10010978_13540, A0A8J3EJE9)

Pathway: adenosylcobalamin biosynthesis (cofactor biosynthesis) in Compostibacillus humi.
